L-lysine biosynthesis via AAA pathway in Haloarcula mannanilytica

Class: Amino-acid biosynthesis. Proteins placed by automatic annotation (unreviewed entries).

Sub-pathway: L-lysine from L-alpha-aminoadipate (Thermus route)
Step 2 of 5: [amino-group carrier protein]-L-2-aminoadipate 6-kinase (EC 2.7.2.17); [amino-group carrier protein]-L-glutamate 6-kinase (EC 2.7.2.19). Genes: lysZ (Harman_16730, A0A4C2EGW2)
  [amino-group carrier protein]-C-terminal-N-(1,4-dicarboxybutan-1-yl)-L-glutamine + ATP = [amino-group carrier protein]-C-terminal-N-(1-carboxy-5-phosphooxy-5-oxopentan-1-yl)-L-glutamine + ADP [RHEA:41944]
  [amino-group carrier protein]-C-terminal-gamma-(L-glutamyl)-L-glutamate + ATP = [amino-group carrier protein]-C-terminal-gamma-(5-phospho-L-glutamyl)-L-glutamate + ADP [RHEA:52632]
Step 3 of 5: [amino-group carrier protein]-6-phospho-L-2-aminoadipate reductase (EC 1.2.1.103); [amino-group carrier protein]-5-phospho-L-glutamate reductase (EC 1.2.1.106). Genes: argC (Harman_16720, A0A4C2EJ79)
  [amino-group carrier protein]-C-terminal-N-(1-carboxy-5-oxopentan-1-yl)-L-glutamine + phosphate + NADP(+) = [amino-group carrier protein]-C-terminal-N-(1-carboxy-5-phosphooxy-5-oxopentan-1-yl)-L-glutamine + NADPH + H(+) [RHEA:41948]
  [amino-group carrier protein]-C-terminal-gamma-(L-glutamyl-5-semialdehyde)-L-glutamate + phosphate + NADP(+) = [amino-group carrier protein]-C-terminal-gamma-(5-phospho-L-glutamyl)-L-glutamate + NADPH + H(+) [RHEA:52668]
Step 4 of 5: [amino group carrier protein]-gamma-(L-lysyl)-L-glutamate aminotransferase (EC 2.6.1.118); [amino-group carrier protein]-gamma-(L-ornithyl)-L-glutamate aminotransferase (EC 2.6.1.124). Genes: argD (Harman_16740, A0A4C2ENG1)
  [amino-group carrier protein]-C-terminal-gamma-(L-lysyl)-L-glutamate + 2-oxoglutarate = [amino-group carrier protein]-C-terminal-N-(1-carboxy-5-oxopentan-1-yl)-L-glutamine + L-glutamate [RHEA:41952]
  [amino-group carrier protein]-C-terminal-gamma-(L-ornithyl)-L-glutamate + 2-oxoglutarate = [amino-group carrier protein]-C-terminal-gamma-(L-glutamyl-5-semialdehyde)-L-glutamate + L-glutamate [RHEA:52672]
Step 5 of 5: [amino group carrier protein]-lysine hydrolase (EC 3.5.1.130); [amino group carrier protein]-ornithine hydrolase (EC 3.5.1.132). Genes: lysK (Harman_16750, A0A4C2EK75)
  [amino-group carrier protein]-C-terminal-gamma-(L-lysyl)-L-glutamate + H2O = [amino-group carrier protein]-C-terminal-L-glutamate + L-lysine [RHEA:48684]
  [amino-group carrier protein]-C-terminal-gamma-(L-ornithyl)-L-glutamate + H2O = [amino-group carrier protein]-C-terminal-L-glutamate + L-ornithine [RHEA:52676]
